Agarivorans sp. Z349TD_7

Carbohydrate-active enzymes of this genome, by CAZy family (locus or protein name [GenBank protein]).
Taxonomy ID: 3421431
Lineage: cellular organisms; Bacteria; Pseudomonadati; Pseudomonadota; Gammaproteobacteria; Alteromonadales; Alteromonadaceae; Agarivorans; unclassified Agarivorans
Glycoside Hydrolases (GH) in 43 proteins; GlycosylTransferases (GT) in 34 proteins; Polysaccharide Lyases (PL) in 13 proteins; Carbohydrate Esterases (CE) in 8 proteins; Carbohydrate-Binding Modules (CBM) in 14 proteins

GH1 (2): ACRRSZ_09180 [XUY89604.1]; ACRRSZ_17025 [XUY86751.1]
GH3 (4): ACRRSZ_00755 [XUY88017.1]; ACRRSZ_18080 [XUY86949.1]; ACRRSZ_18090 [XUY86951.1]; ACRRSZ_20695 (NagZ) [XUY87429.1]
GH4 (1): ACRRSZ_20120 [XUY87323.1]
GH9 (1): ACRRSZ_09130 [XUY89594.1]
GH13 (12): ACRRSZ_09995 [XUY89761.1]; ACRRSZ_07205 [XUY89226.1]; ACRRSZ_21910 [XUY87666.1]; ACRRSZ_19455 (GlgX) [XUY87201.1]; ACRRSZ_19315 (MalZ) [XUY87175.1]; ACRRSZ_07485 (GlgX) [XUY89280.1]; ACRRSZ_06205 [XUY89039.1]; ACRRSZ_06215 [XUY89041.2]; ACRRSZ_08930 [XUY89555.1]; ACRRSZ_19460 (GlgB) [XUY87202.1]; ACRRSZ_16260 [XUY86605.1]; ACRRSZ_20355 [XUY87367.1]
GH13+CBM26+CBM26 (1): ACRRSZ_08935 [XUY89556.1]
GH14+GH14 (1): ACRRSZ_01605 [XUY88183.1]
GH23 (3): ACRRSZ_15990 [XUY86552.1]; ACRRSZ_14125 (MltF) [XUY86217.1]; ACRRSZ_19270 [XUY87167.1]
GH23+CBM50+CBM50+CBM50 (1): ACRRSZ_14155 [XUY86223.1]
GH28 (1): ACRRSZ_20290 [XUY87354.1]
GH32 (2): ACRRSZ_17895 [XUY86913.1]; ACRRSZ_08815 [XUY89532.1]
GH42 (1): ACRRSZ_13480 [XUY86094.1]
GH43 (1): ACRRSZ_18950 [XUY87114.1]
GH53 (2): ACRRSZ_05425 [XUY88893.1]; ACRRSZ_13475 [XUY86093.1]
GH73 (1): ACRRSZ_21235 (FlgJ) [XUY87532.1]
GH77 (1): ACRRSZ_19465 (MalQ) [XUY87203.1]
GH94 (1): ACRRSZ_09155 [XUY89599.1]
GH103 (2): ACRRSZ_22260 (MltB) [XUY87724.1]; ACRRSZ_17555 [XUY86855.1]
GH116 (1): ACRRSZ_09150 [XUY89598.1]
GH119+CBM25 (1): ACRRSZ_02305 [XUY88310.1]
GHnc (2): ACRRSZ_15915 [XUY90172.1]; ACRRSZ_18855 [XUY87097.1]
GT1 (1): ACRRSZ_11055 [XUY89955.1]
GT2 (12): ACRRSZ_21385 [XUY87561.1]; ACRRSZ_08040 [XUY89384.1]; ACRRSZ_08045 [XUY89385.1]; ACRRSZ_07970 [XUY89371.1]; ACRRSZ_03910 [XUY88614.1]; ACRRSZ_16570 [XUY86660.1]; ACRRSZ_16885 [XUY86723.1]; ACRRSZ_16875 [XUY86721.1]; ACRRSZ_03800 [XUY88592.1]; ACRRSZ_03905 [XUY88613.1]; ACRRSZ_05835 (ArnC) [XUY88969.1]; ACRRSZ_16890 [XUY86724.1]
GT4 (5): ACRRSZ_21445 [XUY87573.1]; ACRRSZ_03810 [XUY88594.1]; ACRRSZ_03780 [XUY88588.1]; ACRRSZ_16565 [XUY86659.1]; ACRRSZ_16640 [XUY86674.1]
GT5 (1): ACRRSZ_01245 (GlgA) [XUY88113.1]
GT9 (2): ACRRSZ_07960 [XUY89369.1]; ACRRSZ_07995 (WaaF) [XUY89376.1]
GT19 (1): ACRRSZ_22925 (LpxB) [XUY87844.1]
GT28 (1): ACRRSZ_11440 (MurG) [XUY90028.1]
GT30 (1): ACRRSZ_07985 (WaaA) [XUY89374.1]
GT35 (1): ACRRSZ_19235 [XUY87160.1]
GT51 (3): ACRRSZ_04440 [XUY88708.1]; ACRRSZ_03570 (MrcB) [XUY88548.1]; ACRRSZ_01310 (MtgA) [XUY88126.1]
GT81 (1): ACRRSZ_21905 [XUY87665.1]
GT83 (1): ACRRSZ_05850 (ArnT) [XUY88972.1]
GT119 (2): ACRRSZ_11435 (FtsW) [XUY90027.1]; ACRRSZ_22255 (RodA) [XUY87723.1]
GTnc (2): ACRRSZ_16905 [XUY86727.1]; ACRRSZ_21145 (PseG) [XUY87516.1]
PL1 (4): ACRRSZ_21945 [XUY87673.1]; ACRRSZ_12440 [XUY85895.1]; ACRRSZ_21940 [XUY87672.1]; ACRRSZ_12095 [XUY85830.1]
PL1+CBM13 (1): ACRRSZ_02385 [XUY88325.1]
PL2 (2): ACRRSZ_03855 [XUY88603.1]; ACRRSZ_22290 [XUY87730.1]
PL7 (1): ACRRSZ_00735 [XUY88013.1]
PL9 (2): ACRRSZ_03885 [XUY88609.1]; ACRRSZ_01700 [XUY88202.1]
PL10 (1): ACRRSZ_14745 (PelA) [XUY86325.1]
PL22 (1): ACRRSZ_04025 [XUY88636.1]
CE4 (1): ACRRSZ_13075 (PuuE) [XUY86017.1]
CE8 (2): ACRRSZ_19480 [XUY87206.1]; ACRRSZ_03895 [XUY88611.1]
CE8+CE12 (1): ACRRSZ_01920 [XUY88242.1]
CE9 (1): ACRRSZ_17630 (NagA) [XUY86869.1]
CE11 (1): ACRRSZ_11470 (LpxC) [XUY90034.1]
CE12 (1): ACRRSZ_15895 [XUY86534.1]
CBM13+CBM13+PL9 (1): ACRRSZ_16720 [XUY86690.1]
CBM32 (2): ACRRSZ_22295 [XUY87731.1]; ACRRSZ_22300 [XUY87732.1]
CBM41 (1): ACRRSZ_01290 [XUY88122.1]
CBM41+CBM48+GH13 (1): ACRRSZ_14015 (PulA) [XUY86198.1]
CBM50 (4): ACRRSZ_10855 [XUY89919.1]; ACRRSZ_05950 [XUY88992.1]; ACRRSZ_15795 [XUY86522.1]; ACRRSZ_01350 [XUY88133.1]